Pathway: Folate transport and metabolism - Marinobacter sp. JH2
KEGG pathway marj04981
Organism: Marinobacter sp. JH2 (Prokaryotes > Bacteria > other Gammaproteobacteria > Marinobacter)
Projected from a reference pathway through KEGG orthologs, so not all of it need apply to this organism.
Class: Organismal Systems > Digestive system

Genes:
  MARI_32150: 5-formyltetrahydrofolate cyclo-ligase [K01934; EC 6.3.3.2]
  dhfrIII (MARI_21220): dihydrofolate reductase type 3 [K00287; EC 1.5.1.3]
  glyA (MARI_22170): serine hydroxymethyltransferase [K00600; EC 2.1.2.1]
  thyA (MARI_21230): thymidylate synthase [K00560; EC 2.1.1.45]
  metH (MARI_11980): methionine synthase [K00548; EC 2.1.1.13]
